Organism: Powellomyces hirtus. Proteins placed by automatic annotation (unreviewed entries).

Member: acyl-CoA oxidase (EC 1.3.3.6). Genes: POX1 (PhCBS80983_g04810, A0A507DWG2), POX1 (PhCBS80983_g04604, A0A507DX49), POX1 (PhCBS80983_g04991, A0A507DXY1)
  a 2,3-saturated acyl-CoA + O2 = a (2E)-enoyl-CoA + H2O2 [RHEA:38959]

Pathway: peroxisomal fatty acid beta-oxidation (lipid metabolism) in Powellomyces hirtus.
